L-ascorbate biosynthesis in Planotetraspora phitsanulokensis

Class: Cofactor biosynthesis. Proteins placed by automatic annotation (unreviewed entries).

Other members. Genes: Pph01_33170 (A0A8J3XEY4)
